Spermidine biosynthesis in Geobacter sulfurreducens PCA

Class: Amine and polyamine biosynthesis. Proteins placed by automatic annotation (unreviewed entries).

Sub-pathway: spermidine from putrescine
Step 1 of 1: spermidine synthase (EC 2.5.1.16). Genes: speE (GSU2502, Q74A88)
  S-adenosyl 3-(methylsulfanyl)propylamine + putrescine = S-methyl-5'-thioadenosine + spermidine + H(+) [RHEA:12721]
